Organism: Microvirga aerophila. Proteins placed by automatic annotation (unreviewed entries).

Other members. Genes: lspA (MAE02_22760, A0A512BRH8)

Pathway: lipoprotein biosynthesis (signal peptide cleavage) (protein modification) in Microvirga aerophila.
